Succinyl-CoA degradation in Mandrillus leucophaeus

Class: Ketone metabolism. Proteins placed by automatic annotation (unreviewed entries).

Sub-pathway: acetoacetyl-CoA from succinyl-CoA
Step 1 of 1: 3-oxoacid CoA-transferase (EC 2.8.3.5). Genes: ENSMLEG00000006499.1 (A0A2K5XEG4)
  a 3-oxo acid + succinyl-CoA = a 3-oxoacyl-CoA + succinate [RHEA:24564]
Step 1 of 1: 3-oxoacid CoA-transferase (EC 2.8.3.5). Genes: ENSMLEG00000042849.1 (A0A2K6ABV8)
  a 3-oxo acid + succinyl-CoA = a 3-oxoacyl-CoA + succinate [RHEA:24564]
  acetoacetate + succinyl-CoA = acetoacetyl-CoA + succinate [RHEA:25480]
